Hydrogen sulfide biosynthesis in Streptomyces fulvorobeus

Class: Sulfur metabolism. Proteins placed by automatic annotation (unreviewed entries).

Sub-pathway: sulfite from sulfate
Step 2 of 3: adenylyl-sulfate kinase (EC 2.7.1.25). Genes: cysC_1 (Sfulv_49110, A0A7J0CC50), cysC_2 (Sfulv_54160, A0A7J0CDR7)
  adenosine 5'-phosphosulfate + ATP = 3'-phosphoadenylyl sulfate + ADP + H(+) [RHEA:24152]
